Serine biosynthesis in Evansella cellulosilytica DSM 2522

Genome GCF_000177235.2 (Bacilli); 4 of 4 orthologous groups present.

- SerA, Phosphoglycerate dehydrogenase (COG0111; EC 1.1.1.95): BCELL_RS03210 (WP_041808119.1, 331 aa), BCELL_RS04495 (WP_013487496.1, 320 aa), BCELL_RS11725 (WP_013488960.1, 399 aa)
  (2R)-3-phosphoglycerate + NAD(+) = 3-phosphooxypyruvate + NADH + H(+)
- SerC, Phosphoserine aminotransferase (COG1932; EC 2.6.1.52): BCELL_RS07425 (WP_013488070.1, 359 aa)
  (1) O-phospho-L-serine + 2-oxoglutarate = 3-phosphooxypyruvate + L-glutamate. (2) 4-(phosphooxy)-L-threonine + 2-oxoglutarate = (R)-3-hydroxy-2-oxo-4-phosphooxybutanoate + L-glutamate
- SerB, Phosphoserine phosphatase (COG0560; EC 3.1.3.3): BCELL_RS06760 (WP_013487938.1, 220 aa)
  (1) O-phospho-L-serine + H2O = L-serine + phosphate. (2) O-phospho-D-serine + H2O = D-serine + phosphate
- GlyA, Glycine/serine hydroxymethyltransferase (COG0112; EC 2.1.2.1): BCELL_RS20140 (WP_013490638.1, 423 aa)
  (6R)-5,10-methylene-5,6,7,8-tetrahydrofolate + glycine + H2O = (6S)-5,6,7,8-tetrahydrofolate + L-serine
